Organism: Sorghum bicolor
Source: MapMan bin assignment (PLAZA 5.0)

Genes assigned to this bin (11):
LOC110431020, LOC110431021, LOC110434581, LOC8061818, LOC8064774, LOC8070498, LOC8076305, LOC8085441, Sobic.002G065500, Sobic.005G130450, Sobic.005G130500

MapMan bin: Enzyme classification > EC_4 lyases > EC_4.2 carbon-oxygen lyase
Identifier: 50.4.2
Parent bin: Enzyme classification > EC_4 lyases
